RNA processing > organelle machinery > post-transcriptional gene expression regulation > plastidial mRNA processing factor (SOT5)
Setaria italica, MapMan bin assignment (PLAZA 5.0)

Identifier: 16.11.5.10
Parent bin: RNA processing > organelle machinery > post-transcriptional gene expression regulation

Genes assigned to this bin (1):
- Seita.5G267700
